cellulose biosynthesis

Organism: Zea mays HP301
Source: MaizeGDB_E2P2_HP301 E2P2 pathway table (computationally predicted pathway/genome database)

Identifier: PWY-1001
Pathway class: Primary Cell Wall; Polysaccharide Biosynthesis; Secondary Cell Wall
Evidence in the reference record: experimental

Summary (from the reference record of this pathway):
Cellulose is present universally in the cell walls of plants. It accounts for about 20% (by weight) of the primary cell walls and about 50% of the secondary cell walls. The primary structure of cellulose is a linear array of D-glucose joined by beta (1,4) glycosyl linkage. The biosynthesis of cellulose is catalyzed by the cellulose synthase enzyme complex which is visualized as rosettes located in the plasma membrane. It is proposed that each rosette is composed of six subunits, and each rosette subunit in turn is composed of 6 cellulose synthases. Each individual cellulose synthase catalyzes the formation of one glucan chain which then associates with neighbor chains of the same rosette to form cellulose microfibrils [PMID 12514238]. In Arabidopsis, at least six cellulose synthase genes were shown to be required in cellulose synthesis. CesA1, CesA3, and CesA6 are involved in cellulose biosynthesis in the primary walls. CesA4, CesA7, and CesA8 are involved in cellulose synthesis in the secondary walls. Mutant and mutant complementation analysis indicate that these isoforms of cellulose synthase are not functionally redundant. UDP-glucose channeled from sucrose degradation is the substrate for cellulose synthesis. It was hypothesized that cellulose synthesis needs a primer. Recent work in cotton has shown that sitosterol-beta-glucose can serve as a primer. UDP-glucose can be used to form sterol cellodextrins from sitosterol-beta-glucose, presumably catalyzed by a cellulose synthase [PMID 11778054]. In addition to cellulose synthase, endo-1,4-beta-glucanase is also required in cellulose biosynthesis. It is possibly involved in trimming off defective glucans from the growing microfibrils, or cleaving off the sitosterol-beta-glucose primer from the growing glucan chains [PMID 11351091].

Steps:
1. UDP-α-D-glucose + cellulose => cellulose + UDP (EC 2.4.1.12; CELLULOSE-SYNTHASE-UDP-FORMING-RXN)
   enzyme: cellulose synthase (UDP-forming), encoded by Zm00027ab027160, Zm00027ab046730, Zm00027ab048280, Zm00027ab062300, Zm00027ab064410, Zm00027ab070550, Zm00027ab083030, Zm00027ab095970, Zm00027ab097420, Zm00027ab097620, Zm00027ab100430, Zm00027ab123450, Zm00027ab141680, Zm00027ab155330, Zm00027ab155380, Zm00027ab186380, Zm00027ab196440, Zm00027ab253190, Zm00027ab257750, Zm00027ab281900, Zm00027ab281910, Zm00027ab288280, Zm00027ab308020, Zm00027ab308560, Zm00027ab309330, Zm00027ab309530, Zm00027ab310680, Zm00027ab318030, Zm00027ab320300, Zm00027ab320870, Zm00027ab328650, Zm00027ab350100, Zm00027ab354860, Zm00027ab359370, Zm00027ab375680, Zm00027ab387850, Zm00027ab387880, Zm00027ab392900, Zm00027ab424250

Genes (39): Zm00027ab027160, Zm00027ab046730, Zm00027ab048280, Zm00027ab062300, Zm00027ab064410, Zm00027ab070550, Zm00027ab083030, Zm00027ab095970, Zm00027ab097420, Zm00027ab097620, Zm00027ab100430, Zm00027ab123450, Zm00027ab141680, Zm00027ab155330, Zm00027ab155380, Zm00027ab186380, Zm00027ab196440, Zm00027ab253190, Zm00027ab257750, Zm00027ab281900, Zm00027ab281910, Zm00027ab288280, Zm00027ab308020, Zm00027ab308560, Zm00027ab309330, Zm00027ab309530, Zm00027ab310680, Zm00027ab318030, Zm00027ab320300, Zm00027ab320870, Zm00027ab328650, Zm00027ab350100, Zm00027ab354860, Zm00027ab359370, Zm00027ab375680, Zm00027ab387850, Zm00027ab387880, Zm00027ab392900, Zm00027ab424250
